Lysine degradation in unclassified Clostridiales 5 (metagenomic species pangenome msp_0317)
Subsystem of Gut microbiome atlas model msp_0317, a genome-scale metabolic model of unclassified Clostridiales 5 (metagenomic species pangenome msp_0317). It holds 7 reactions.
The model file names no subsystems; reactions are grouped by the subsystem or pathway that their identifiers have in BiGG, VMH, KEGG or MetaCyc, so a group may be only a fragment of its pathway.

1. L-Lysine 2,3-aminomutase, EC 5.4.3.2
   L-Lysine <-> L-beta-Lysine  (cytosol)

2. (3S)-3,6-Diaminohexanoate 5,6-aminomutase, EC 5.4.3.3
   L-beta-Lysine <-> (3S,5S)-3,5-Diaminocaproate  (cytosol)

3. L-Lysine carboxy-lyase, EC 4.1.1.18
   L-Lysine + H+ -> CO2 + Cadaverine  (cytosol)

4. Butanoyl-CoA:acetoacetate CoA-transferase, EC 2.8.3.9
   Butyryl-CoA + Acetoacetate <-> Butyrate + Acetoacetyl-CoA  (cytosol)

5. glutarate-semialdehyde:NAD+ oxidoreductase, EC 1.2.1.20
   H2O + NAD + 5-Oxopentanoate -> NADH + 2 H+ + Glutarate  (cytosol)

6. 4-Trimethylammoniobutanal:NAD+ 1-oxidoreductase, EC 1.2.1.3, 1.2.1.47
   H2O + NAD + 4-Trimethylammoniobutanal -> NADH + 2 H+ + gamma-butyrobetaine  (cytosol)

7. 5,10-Methylenetetrahydrofolate:glycine hydroxymethyltransferase, EC 2.1.2.1, 4.1.2.-
   Glycine + 4-Trimethylammoniobutanal <-> 3-Hydroxy-N6,N6,N6-trimethyl-L-lysine  (cytosol)